MapMan bin: Coenzyme metabolism > FMN/FAD biosynthesis > FAD synthetase (RibF)
Species: Cenchrus purpureus
Database: MapMan bin assignment (PLAZA 5.0)
Identifier: 7.10.11
Parent bin: Coenzyme metabolism > FMN/FAD biosynthesis

Genes assigned to this bin (3):
- GWHGAORA020067
- GWHGAORA020089
- GWHGAORA050523
